Organism: Sousa chinensis. Proteins placed by automatic annotation (unreviewed entries).

Sub-pathway: acetoacetate from (S)-3-hydroxy-3-methylglutaryl-CoA
Step 1 of 1: hydroxymethylglutaryl-CoA lyase (EC 4.1.3.4). Genes: DBR06_SOUSAS1810018 (A0A484H3S2)
  (3S)-3-hydroxy-3-methylglutaryl-CoA = acetoacetate + acetyl-CoA [RHEA:24404]

Pathway: (S)-3-hydroxy-3-methylglutaryl-CoA degradation (metabolic intermediate metabolism) in Sousa chinensis.
